AGORA2 Lachnospiraceae nov ERR1204046: genome-scale metabolic model of Lachnospiraceae nov ERR1204046 (version 2.01)
AGORA2 reconstructs the metabolism of human-associated microbes: drafts from KBase/ModelSEED refined with the DEMETER pipeline (Heinken et al. 2023, PMID 36658342).

The model has 971 reactions, 916 metabolites and 651 genes. Metabolites by compartment: cytoplasm 809, extracellular 107.
Reactions are grouped by the subsystem they have in other AGORA2 strains.

Subsystems (reactions, genes):
- Glycerophospholipid metabolism: 144, 19
- Transport, extracellular: 118, 115
- Exchange/demand reaction: 116, 116
- Fatty acid synthesis: 102, 7
- Nucleotide interconversion: 37, 23
- Cell wall biosynthesis: 29, 19
- Glycolysis/gluconeogenesis: 24, 25
- Valine, leucine, and isoleucine metabolism: 23, 15
- Vitamin B12 metabolism: 21, 12
- Methionine and cysteine metabolism: 18, 13
- Peptide metabolism: 18, 4
- Pentose phosphate pathway: 17, 18
- Aminosugar metabolism: 15, 22
- Pyruvate metabolism: 13, 21
- Starch and sucrose metabolism: 13, 21
- Ubiquinone and other terpenoid-quinone biosynthesis: 13, 1
- Terpenoid backbone biosynthesis: 13, 8
- Arginine and proline metabolism: 12, 16
- Glycine, serine, alanine, and threonine metabolism: 12, 20
- Pyrimidine synthesis: 12, 20
- Purine synthesis: 11, 10
- Histidine metabolism: 11, 12
- Folate metabolism: 11, 7
- Phenylalanine metabolism: 10, 11
- NAD metabolism: 10, 7
- Purine catabolism: 9, 6
- Fatty acid oxidation: 9, 6
- Fructose and mannose metabolism: 8, 8
- Vitamin B6 metabolism: 7, 4
- CoA synthesis: 7, 5
- Alanine and aspartate metabolism: 7, 12
- Lysine metabolism: 6, 6
- Tryptophan metabolism: 6, 4
- Urea cycle: 6, 5
- Respiration: 6, 9
- Pyrimidine catabolism: 6, 5
- Citric acid cycle: 6, 4
- Plant polysaccharide degradation: 5, 4
- Glutamate metabolism: 5, 11
- Butanoate metabolism: 4, 4
- Nucleotide salvage pathway: 4, 3
- Galactose metabolism: 4, 12
- Glyoxylate and dicarboxylate metabolism: 4, 7
- Unassigned: 4, 5
- Beta-alanine metabolism: 3, 2
- Cholesterol metabolism: 3, 2
- Vitamin B2 metabolism: 3, 6
- Propanoate metabolism: 3, 7
- Tyrosine metabolism: 3, 7
- Thiamine metabolism: 3, 5
- Glutathione metabolism: 2, 4
- Pentose and glucuronate interconversions: 2, 2
- Nucleotide sugar metabolism: 2, 2
- Lipopolysaccharide biosynthesis: 2, 3
- ROS detoxification: 2, 3
- Biotin metabolism: 1, 2
- Heme synthesis: 1, 1
- tRNA Charging: 1, 1
- Miscellaneous: 1, 0
- Inositol phosphate metabolism: 1, 6
- Sulfur metabolism: 1, 1
- Reactions with no subsystem: 1, 0